MapMan bin: Solute transport > carrier-mediated transport > DMT superfamily > solute transporter (NIPA)
Species: Asparagus officinalis
Database: MapMan bin assignment (PLAZA 5.0)
Identifier: 24.2.1.4
Parent bin: Solute transport > carrier-mediated transport > DMT superfamily

Genes assigned to this bin (9):
evm.TU.AsparagusV1_02.1370.V1.1, evm.TU.AsparagusV1_05.2038.V1.1, evm.TU.AsparagusV1_04.821.V1.1, evm.TU.AsparagusV1_09.1530.V1.1, evm.TU.AsparagusV1_04.2895.V1.1, evm.TU.AsparagusV1_Unassigned.172.V1.1, evm.TU.AsparagusV1_10.877.V1.1, evm.TU.AsparagusV1_02.389.V1.1, evm.TU.AsparagusV1_04.2821.V1.1
